A KEGG organism pathway
Organism: Nocardia vulneris (Prokaryotes > Bacteria > Actinomycetota > Nocardia)
Genes are placed on KEGG's reference pathway by orthology. The organism may not use every step.
Only part of this genome's gene assignments is listed here.

## Reaction sequence 1 (genes listed for only part of it)
1. Palmitoyl-CoA => trans-Hexadec-2-enoyl-CoA. Palmitoyl-CoA + FAD <=> trans-Hexadec-2-enoyl-CoA + FADH2 (R01279, EC 1.3.8.7). Catalysed by acyl-CoA dehydrogenase: V7968_27465.
2. trans-Hexadec-2-enoyl-CoA <=> (S)-3-Hydroxyhexadecanoyl-CoA. (S)-3-Hydroxyhexadecanoyl-CoA <=> trans-Hexadec-2-enoyl-CoA + H2O (R04738, EC 4.2.1.17). Catalysed by enoyl-CoA hydratase: V7968_37235; 3-hydroxyacyl-CoA dehydrogenase / enoyl-CoA hydratase / 3-hydroxybutyryl-CoA epimerase: V7968_08830, V7968_11395.
3. (S)-3-Hydroxyhexadecanoyl-CoA <=> 3-Oxopalmitoyl-CoA. (S)-3-Hydroxyhexadecanoyl-CoA + NAD+ <=> 3-Oxopalmitoyl-CoA + NADH + H+ (R04737, EC 1.1.1.35). Catalysed by 3-hydroxyacyl-CoA dehydrogenase / enoyl-CoA hydratase / 3-hydroxybutyryl-CoA epimerase: V7968_08830, V7968_11395.
4. 3-Oxopalmitoyl-CoA <=> Tetradecanoyl-CoA + Acetyl-CoA. Reaction R03991.
5. Tetradecanoyl-CoA => trans-Tetradec-2-enoyl-CoA. Tetradecanoyl-CoA + FAD <=> trans-Tetradec-2-enoyl-CoA + FADH2 (R03990, EC 1.3.8.7). Catalysed by acyl-CoA dehydrogenase: V7968_27465.
6. trans-Tetradec-2-enoyl-CoA <=> (S)-3-Hydroxytetradecanoyl-CoA. (S)-3-Hydroxytetradecanoyl-CoA <=> trans-Tetradec-2-enoyl-CoA + H2O (R04740, EC 4.2.1.17). Catalysed by enoyl-CoA hydratase: V7968_37235; 3-hydroxyacyl-CoA dehydrogenase / enoyl-CoA hydratase / 3-hydroxybutyryl-CoA epimerase: V7968_08830, V7968_11395.
7. (S)-3-Hydroxytetradecanoyl-CoA <=> 3-Oxotetradecanoyl-CoA. (S)-3-Hydroxytetradecanoyl-CoA + NAD+ <=> 3-Oxotetradecanoyl-CoA + NADH (R04739, EC 1.1.1.35). Catalysed by 3-hydroxyacyl-CoA dehydrogenase / enoyl-CoA hydratase / 3-hydroxybutyryl-CoA epimerase: V7968_08830, V7968_11395.
8. 3-Oxotetradecanoyl-CoA <=> Lauroyl-CoA + Acetyl-CoA. Reaction R03858.
9. Lauroyl-CoA => 2-trans-Dodecenoyl-CoA. Lauroyl-CoA + FAD <=> 2-trans-Dodecenoyl-CoA + FADH2 (R03857, EC 1.3.8.7). Catalysed by acyl-CoA dehydrogenase: V7968_27465.
10. 2-trans-Dodecenoyl-CoA <=> (S)-3-Hydroxydodecanoyl-CoA. (S)-3-Hydroxydodecanoyl-CoA <=> 2-trans-Dodecenoyl-CoA + H2O (R04170, EC 4.2.1.17). Catalysed by enoyl-CoA hydratase: V7968_37235; 3-hydroxyacyl-CoA dehydrogenase / enoyl-CoA hydratase / 3-hydroxybutyryl-CoA epimerase: V7968_08830, V7968_11395.
11. (S)-3-Hydroxydodecanoyl-CoA <=> 3-Oxododecanoyl-CoA. (S)-3-Hydroxydodecanoyl-CoA + NAD+ <=> 3-Oxododecanoyl-CoA + NADH + H+ (R04741, EC 1.1.1.35). Catalysed by 3-hydroxyacyl-CoA dehydrogenase / enoyl-CoA hydratase / 3-hydroxybutyryl-CoA epimerase: V7968_08830, V7968_11395.
12. 3-Oxododecanoyl-CoA <=> Decanoyl-CoA + Acetyl-CoA. Reaction R04742.
13. Decanoyl-CoA => trans-Dec-2-enoyl-CoA. Decanoyl-CoA + FAD <=> trans-Dec-2-enoyl-CoA + FADH2 (R04754, EC 1.3.8.7). Catalysed by acyl-CoA dehydrogenase: V7968_27465.
14. trans-Dec-2-enoyl-CoA <=> (S)-Hydroxydecanoyl-CoA. (S)-Hydroxydecanoyl-CoA <=> trans-Dec-2-enoyl-CoA + H2O (R04744, EC 4.2.1.17). Catalysed by enoyl-CoA hydratase: V7968_37235; 3-hydroxyacyl-CoA dehydrogenase / enoyl-CoA hydratase / 3-hydroxybutyryl-CoA epimerase: V7968_08830, V7968_11395.
15. (S)-Hydroxydecanoyl-CoA <=> 3-Oxodecanoyl-CoA. Reaction R04743.
16. 3-Oxodecanoyl-CoA <=> Octanoyl-CoA + Acetyl-CoA. Reaction R03778.
17. Octanoyl-CoA => trans-Oct-2-enoyl-CoA. Octanoyl-CoA + FAD <=> trans-Oct-2-enoyl-CoA + FADH2 (R03777, EC 1.3.8.7). Catalysed by acyl-CoA dehydrogenase: V7968_27465.
18. trans-Oct-2-enoyl-CoA <=> (S)-3-Hydroxyoctanoyl-CoA. (S)-3-Hydroxyoctanoyl-CoA <=> trans-Oct-2-enoyl-CoA + H2O (R04746, EC 4.2.1.17). Catalysed by enoyl-CoA hydratase: V7968_37235; 3-hydroxyacyl-CoA dehydrogenase / enoyl-CoA hydratase / 3-hydroxybutyryl-CoA epimerase: V7968_08830, V7968_11395.
19. (S)-3-Hydroxyoctanoyl-CoA <=> 3-Oxooctanoyl-CoA. (S)-3-Hydroxyoctanoyl-CoA + NAD+ <=> 3-Oxooctanoyl-CoA + NADH + H+ (R04745, EC 1.1.1.35). Catalysed by 3-hydroxyacyl-CoA dehydrogenase / enoyl-CoA hydratase / 3-hydroxybutyryl-CoA epimerase: V7968_08830, V7968_11395.
20. 3-Oxooctanoyl-CoA <=> Hexanoyl-CoA + Acetyl-CoA. Reaction R04747.
21. Hexanoyl-CoA => trans-Hex-2-enoyl-CoA. Hexanoyl-CoA + FAD <=> trans-Hex-2-enoyl-CoA + FADH2 (R04751, EC 1.3.8.7). Catalysed by acyl-CoA dehydrogenase: V7968_27465.
22. trans-Hex-2-enoyl-CoA <=> (S)-Hydroxyhexanoyl-CoA. (S)-Hydroxyhexanoyl-CoA <=> trans-Hex-2-enoyl-CoA + H2O (R04749, EC 4.2.1.17). Catalysed by enoyl-CoA hydratase: V7968_37235; 3-hydroxyacyl-CoA dehydrogenase / enoyl-CoA hydratase / 3-hydroxybutyryl-CoA epimerase: V7968_08830, V7968_11395.
23. (S)-Hydroxyhexanoyl-CoA <=> 3-Oxohexanoyl-CoA. (S)-Hydroxyhexanoyl-CoA + NAD+ <=> 3-Oxohexanoyl-CoA + NADH + H+ (R04748, EC 1.1.1.35). Catalysed by 3-hydroxyacyl-CoA dehydrogenase / enoyl-CoA hydratase / 3-hydroxybutyryl-CoA epimerase: V7968_08830, V7968_11395.
24. 3-Oxohexanoyl-CoA <=> Butanoyl-CoA + Acetyl-CoA. Acetyl-CoA + Butanoyl-CoA <=> CoA + 3-Oxohexanoyl-CoA (R01177, EC 2.3.1.9). Catalysed by acetyl-CoA C-acetyltransferase: V7968_01360, V7968_08825, V7968_21760.
25. Butanoyl-CoA => Crotonoyl-CoA. Butanoyl-CoA + FAD <=> FADH2 + Crotonoyl-CoA (R01175, EC 1.3.8.7). Catalysed by acyl-CoA dehydrogenase: V7968_27465.
26. Crotonoyl-CoA <=> (S)-3-Hydroxybutanoyl-CoA. (S)-3-Hydroxybutanoyl-CoA <=> Crotonoyl-CoA + H2O (R03026, EC 4.2.1.17). Catalysed by enoyl-CoA hydratase: V7968_37235; 3-hydroxyacyl-CoA dehydrogenase / enoyl-CoA hydratase / 3-hydroxybutyryl-CoA epimerase: V7968_08830, V7968_11395.
27. (S)-3-Hydroxybutanoyl-CoA <=> Acetoacetyl-CoA. (S)-3-Hydroxybutanoyl-CoA + NAD+ <=> Acetoacetyl-CoA + NADH + H+ (R01975, EC 1.1.1.35). Catalysed by 3-hydroxyacyl-CoA dehydrogenase / enoyl-CoA hydratase / 3-hydroxybutyryl-CoA epimerase: V7968_08830, V7968_11395.
28. Acetoacetyl-CoA <=> Acetyl-CoA. 2 Acetyl-CoA <=> CoA + Acetoacetyl-CoA (R00238, EC 2.3.1.9). Catalysed by acetyl-CoA C-acetyltransferase: V7968_01360, V7968_08825, V7968_21760.

## Further reactions
* Hexadecanoic acid <=> Palmitoyl-CoA. ATP + Hexadecanoic acid + CoA <=> AMP + Palmitoyl-CoA + Diphosphate (R01280, EC 6.2.1.3). Catalysed by long-chain-fatty-acid---CoA ligase: V7968_15650.
* (S)-3-Hydroxybutanoyl-CoA <=> (R)-3-Hydroxybutanoyl-CoA (R03276, EC 5.1.2.3). Catalysed by 3-hydroxyacyl-CoA dehydrogenase / enoyl-CoA hydratase / 3-hydroxybutyryl-CoA epimerase: V7968_08830, V7968_11395.
* Primary alcohol <=> Aldehyde. Primary alcohol + NAD+ <=> Aldehyde + NADH + H+ (R00623, EC 1.1.1.1). Catalysed by alcohol dehydrogenase, propanol-preferring: V7968_25365.

Name of this pathway: Fatty acid degradation - Nocardia vulneris
KEGG pathway nvu00071
Class: Metabolism > Lipid metabolism

## Modules complete in this genome
* beta-Oxidation, acyl-CoA synthesis (M00086)
* beta-Oxidation (M00087)
